MapMan bin: Photosynthesis > photophosphorylation > photosystem II > PS-II complex > component PsbK
Species: Triticum dicoccoides
Database: MapMan bin assignment (PLAZA 5.0)
Identifier: 1.1.1.2.5
Parent bin: Photosynthesis > photophosphorylation > photosystem II > PS-II complex

Genes assigned to this bin (9):
TRIDC2AG035060, TRIDC2BG084860, TRIDC4AG024210, TRIDC4BG012550, TRIDC4BG027000, TRIDC5AG060880, TRIDC5BG079270, TRIDC7BG013640, TRIDC7BG017680
